A KEGG organism pathway
Organism: Sphingobacterium bambusae (Prokaryotes > Bacteria > Bacteroidota > Sphingobacterium)
The steps and any description are KEGG's general ones. This genome's genes are matched to them by orthology.
Only part of this genome's gene assignments is listed here.

Reactions
  L-Aspartate => 4-Phospho-L-aspartate. ATP + L-Aspartate <=> ADP + 4-Phospho-L-aspartate (R00480, EC 2.7.2.4). Catalysed by aspartate kinase: SCB77_20790, SCB77_20900; bifunctional aspartokinase / homoserine dehydrogenase 1: thrA (SCB77_15880).
  Sulfate => Adenylyl sulfate. ATP + Sulfate <=> Diphosphate + Adenylyl sulfate (R00529, EC 2.7.7.4). Catalysed by sulfate adenylyltransferase subunit 2: cysD (SCB77_22610).
  Pyruvate + L-Aspartate 4-semialdehyde => (2S,4S)-4-Hydroxy-2,3,4,5-tetrahydrodipicolinate. L-Aspartate 4-semialdehyde + Pyruvate <=> (2S,4S)-4-Hydroxy-2,3,4,5-tetrahydrodipicolinate + H2O (R10147, EC 4.3.3.7). Catalysed by 4-hydroxy-tetrahydrodipicolinate synthase: dapA (SCB77_02645), SCB77_09225.
  (2S,4S)-4-Hydroxy-2,3,4,5-tetrahydrodipicolinate => 2,3,4,5-Tetrahydrodipicolinate. 2,3,4,5-Tetrahydrodipicolinate + NAD+ + H2O <=> (2S,4S)-4-Hydroxy-2,3,4,5-tetrahydrodipicolinate + NADH + H+ (R04198, EC 1.17.1.8). Catalysed by 4-hydroxy-tetrahydrodipicolinate reductase: dapB (SCB77_12765).
  (2S,4S)-4-Hydroxy-2,3,4,5-tetrahydrodipicolinate => 2,3,4,5-Tetrahydrodipicolinate. 2,3,4,5-Tetrahydrodipicolinate + NADP+ + H2O <=> (2S,4S)-4-Hydroxy-2,3,4,5-tetrahydrodipicolinate + NADPH + H+ (R04199, EC 1.17.1.8). Catalysed by 4-hydroxy-tetrahydrodipicolinate reductase: dapB.

Other genes on the map
  SCB77_12525: aspartate-semialdehyde dehydrogenase [K00133; EC 1.2.1.11]

This pathway is Monobactam biosynthesis - Sphingobacterium bambusae.
KEGG pathway sbam00261
Class: Metabolism > Biosynthesis of other secondary metabolites

Monobactams are beta-lactam antibiotics containing a monocyclic beta-lactam nucleus, which is structurally different from penicillin and cephalosporin core structures with another fused ring. This diagram shows biosynthesis of nocardicin A, a naturally occurring monobactam, via the pentapeptide formed by condensation of L-4-hydroxyphenylglycine (L-pHPG), L-arginine and L-serine. Other naturally occurring monobactams are also shown but the biosynthetic pathway is not yet fully characterized. Sulfazecin and other 3-aminomonobactamic acid derivatives are derived from serine or threonine, and tabtoxinine-beta-lactam is a phytotoxin. Aztreonam, a synthetic monobactam originally isolated as SQ 26,180 from Chromobacterium violaceum, is the first clinically used monobactam.
